Organism: Sulfidibacter corallicola M133, genome GCF_017498545.1 (Acidobacteriota); 1 of 17 orthologous groups of one pathway present.

- CTD-A, Type IX system secreted protein, contains C-terminal sorting domain type A (COG6083): J3U87_RS08190 (WP_237382551.1, 1230 aa)
Not found in this genome: PorK (COG6063), PorL (COG6064), PorM (COG6065), PorN (COG6066), PorP (COG6067), PorQ (COG6068), PorT (COG6069), PorU (COG6070), PorV (COG6071), PorW (COG6072), Plug (COG6074), PorX (COG6076), SprA (COG6073), SprB (COG6075), CTD-B (COG6085), CTD-C (COG6086)

Pathway or system: Type IX secretion/gliding motility system.
